Enterobactin biosynthesis in Trabulsiella odontotermitis

Class: Siderophore biosynthesis. Proteins placed by automatic annotation (unreviewed entries).

Member. Genes: GM31_22410 (A0A0L0GV96)
  apo-[aryl-carrier protein] + CoA = holo-[aryl-carrier protein] + adenosine 3',5'-bisphosphate + H(+) [RHEA:48404]
  apo-[peptidyl-carrier protein] + CoA = holo-[peptidyl-carrier protein] + adenosine 3',5'-bisphosphate + H(+) [RHEA:46228]
Other members. Genes: entH (GM31_21265, A0A0L0GVW6)
